One subsystem of EMBL GEMs Parapedobacter composti DSM 22900, a genome-scale metabolic model of Parapedobacter composti DSM 22900: 20 reactions and 15 genes.
The model file names no subsystems; reactions are grouped by the subsystem or pathway that their identifiers have in BiGG, VMH, KEGG or MetaCyc, so a group may be only a fragment of its pathway.

- H2O + (S)-3-Hydroxyisobutyryl-CoA → CoA + H+ + 3-Hydroxy-2-methylpropanoate in the cytosol. 3-hydroxyisobutyryl-CoA hydrolase (EC 3.1.2.4), no gene assigned.
- H+ + 2 Pyruvate → (S)-2-Acetolactate + CO2 in the cytosol. Acetolactate synthase (EC 2.2.1.6), encoded by WP_090970929.1 and WP_090970931.1.
- (R)-2,3-Dihydroxy-3-methylbutanoate + NADP+ ⇌ (S)-2-Acetolactate + H+ + NADPH in the cytosol. Ketol-acid reductoisomerase (2,3-dihydroxy-3-methylbutanoate) (EC 1.1.1.86), no gene assigned.
- O2 + 2 Isobutyryl-CoA → 2 H2O + 2 2-Methylprop-2-enoyl-CoA in the cytosol. Acyl CoA dehydrogenase  isobutyryl CoA (EC 1.3.99.2), encoded by WP_090973554.1 or WP_090974915.1.
- (R)-2,3-Dihydroxy-3-methylbutanoate → 3-Methyl-2-oxobutanoate + H2O in the cytosol. Dihydroxy-acid dehydratase (2,3-dihydroxy-3-methylbutanoate) (EC 4.2.1.9), encoded by WP_090970195.1.
- 3-Methyl-2-oxobutanoate + Acetyl-CoA + H2O → 3-Carboxy-3-hydroxy-4-methylpentanoate + CoA + H+ in the cytosol. 2-isopropylmalate synthase (EC 2.3.3.13), encoded by WP_090970185.1 or WP_090970191.1.
- 2-Isopropylmaleate + H2O ⇌ 3-Carboxy-3-hydroxy-4-methylpentanoate in the cytosol. 2-isopropylmalate hydratase (EC 4.2.1.33), encoded by WP_090970189.1 or (WP_090970187.1 and WP_090970189.1).
- H2O + NAD+ + L-Valine ⇌ 3-Methyl-2-oxobutanoate + H+ + NADH + Ammonium in the cytosol. Valine dehydrogenase (EC 1.4.1.23, 1.4.1.9), encoded by WP_090974021.1.
- 2-Oxoglutarate + L-Valine ⇌ 3-Methyl-2-oxobutanoate + L-Glutamate in the cytosol. Valine transaminase (EC 2.6.1.6), encoded by WP_090970198.1 or WP_090971225.1.
- 2-Oxoglutarate + L-Isoleucine ⇌ (S)-3-Methyl-2-oxopentanoate + L-Glutamate in the cytosol. Isoleucine transaminase (EC 2.6.1.42), encoded by WP_090970198.1 or WP_090971225.1.
- 2-Oxoglutarate + L-Leucine ⇌ 4-Methyl-2-oxopentanoate + L-Glutamate in the cytosol. Leucine transaminase (EC 2.6.1.67), encoded by WP_090971225.1.
- 4-Methyl-2-oxopentanoate + L-Glutamate → 2-Oxoglutarate + L-Leucine in the cytosol. Leucine transaminase (irreversible) (EC 2.6.1.67), encoded by WP_090970198.1.
- H2O + L-Leucine + NAD+ ⇌ 4-Methyl-2-oxopentanoate + H+ + NADH + Ammonium in the cytosol. L leucine dehydrogenase (EC 1.4.1.9), encoded by WP_090974021.1.
- 3-Carboxy-2-hydroxy-4-methylpentanoate + NAD+ → 3-Carboxy-4-methyl-2-oxopentanoate + H+ + NADH in the cytosol. 3-isopropylmalate dehydrogenase (EC 1.1.1.85), encoded by WP_090970183.1.
- 3-Carboxy-4-methyl-2-oxopentanoate + H+ → 4-Methyl-2-oxopentanoate + CO2 in the cytosol. 2-Oxo-4-methyl-3-carboxypentanoate decarboxylation (EC 1.1.1.85), spontaneous (no gene).
- 3-Carboxy-2-hydroxy-4-methylpentanoate ⇌ 2-Isopropylmaleate + H2O in the cytosol. 3-isopropylmalate dehydratase (EC 4.2.1.33), encoded by WP_090970189.1 or (WP_090970187.1 and WP_090970189.1).
- L-Threonine → 2-Oxobutanoate + Ammonium in the cytosol. L-threonine deaminase (EC 4.3.1.19), encoded by WP_090969868.1 or WP_090970181.1.
- 2-Oxobutanoate + H+ + Pyruvate → (S)-2-Aceto-2-hydroxybutanoate + CO2 in the cytosol. 2-aceto-2-hydroxybutanoate synthase (EC 2.2.1.6), encoded by WP_090970929.1 and WP_090970931.1.
- (S)-2-Aceto-2-hydroxybutanoate + H+ + NADPH ⇌ (R)-2,3-Dihydroxy-3-methylpentanoate + NADP+ in the cytosol. Ketol-acid reductoisomerase (2-Acetolactate) (EC 1.1.1.86), no gene assigned.
- (R)-2,3-Dihydroxy-3-methylpentanoate → (S)-3-Methyl-2-oxopentanoate + H2O in the cytosol. Dihydroxy-acid dehydratase (2,3-dihydroxy-3-methylpentanoate) (EC 4.2.1.9), encoded by WP_090970195.1.

Subsystem: Valine, leucine, and isoleucine metabolism